Organism: Candidatus Fukatsuia symbiotica. Proteins placed by automatic annotation (unreviewed entries).

Sub-pathway: chorismate from D-erythrose 4-phosphate and phosphoenolpyruvate
Step 1 of 7: 3-deoxy-7-phosphoheptulonate synthase (EC 2.5.1.54). Genes: CCS41_11445 (A0A2U8I6Z5)
  D-erythrose 4-phosphate + phosphoenolpyruvate + H2O = 7-phospho-2-dehydro-3-deoxy-D-arabino-heptonate + phosphate [RHEA:14717]
Step 2 of 7: 3-dehydroquinate synthase (EC 4.2.3.4). Genes: aroB (CCS41_11030, A0A2Y9CKF4)
  7-phospho-2-dehydro-3-deoxy-D-arabino-heptonate = 3-dehydroquinate + phosphate [RHEA:21968]
Step 3 of 7: 3-dehydroquinate dehydratase (EC 4.2.1.10). Genes: aroQ (CCS41_04905, A0A2U8I491)
  3-dehydroquinate = 3-dehydroshikimate + H2O [RHEA:21096]
Step 4 of 7: shikimate dehydrogenase (NADP(+)) (EC 1.1.1.25). Genes: aroE (CCS41_09035, A0A2U8I665)
  shikimate + NADP(+) = 3-dehydroshikimate + NADPH + H(+) [RHEA:17737]
Step 5 of 7: shikimate kinase (EC 2.7.1.71). Genes: aroK (CCS41_11035, A0A2U8I8D9)
  shikimate + ATP = 3-phosphoshikimate + ADP + H(+) [RHEA:13121]
Step 7 of 7: chorismate synthase (EC 4.2.3.5). Genes: aroC (CCS41_00300, A0A2Y9CKB2)
  5-O-(1-carboxyvinyl)-3-phosphoshikimate = chorismate + phosphate [RHEA:21020]

Pathway: chorismate biosynthesis (metabolic intermediate biosynthesis) in Candidatus Fukatsuia symbiotica.
